# Cellular respiration > oxidative phosphorylation > cytochrome c > CCM cytochrome c maturation system (system I) > apocytochrome-heme assembly complex

Organism: Oryza sativa ssp. indica
Source: MapMan bin assignment (PLAZA 5.0)

Cellular respiration > oxidative phosphorylation > cytochrome c > CCM cytochrome c maturation system (system I) > apocytochrome-heme assembly complex > component CcmFn (2):
- OsR498G0022218200.01
- OsR498G0611895500.01

Cellular respiration > oxidative phosphorylation > cytochrome c > CCM cytochrome c maturation system (system I) > apocytochrome-heme assembly complex > component CcmH (1):
- OsR498G0203402100.01

Identifier: 2.4.4.2.3
Parent bin: Cellular respiration > oxidative phosphorylation > cytochrome c > CCM cytochrome c maturation system (system I)
Child terms with annotated genes: Cellular respiration > oxidative phosphorylation > cytochrome c > CCM cytochrome c maturation system (system I) > apocytochrome-heme assembly complex > component CcmFn (2); Cellular respiration > oxidative phosphorylation > cytochrome c > CCM cytochrome c maturation system (system I) > apocytochrome-heme assembly complex > component CcmH (1)
